Beta-carotene biosynthesis in Lasallia pustulata

Class: Carotenoid biosynthesis. Proteins placed by automatic annotation (unreviewed entries).

Member: lycopene beta-cyclase (EC 5.5.1.19); 15-cis-phytoene synthase (EC 2.5.1.32). Genes: A0A1W5D622
  gamma-carotene = all-trans-beta-carotene [RHEA:32239]
  all-trans-lycopene = gamma-carotene [RHEA:32219]
  2 (2E,6E,10E)-geranylgeranyl diphosphate = 15-cis-phytoene + 2 diphosphate [RHEA:34475]
